Chromatin organisation > nucleosome remodeling > SWR1 chromatin remodeling complex > component SWC2
Davidia involucrata, MapMan bin assignment (PLAZA 5.0)

Identifier: 12.4.4.2
Parent bin: Chromatin organisation > nucleosome remodeling > SWR1 chromatin remodeling complex

Genes assigned to this bin (1):
- Dinv25463
